A KEGG organism pathway
Organism: Cupriavidus necator N-1 (Prokaryotes > Bacteria > Betaproteobacteria > Cupriavidus)
The steps and any description are KEGG's general ones. This genome's genes are matched to them by orthology.

Reaction sequence 1
1) 5-Phospho-alpha-D-ribose 1-diphosphate + L-Glutamine => 5-Phosphoribosylamine. 5-Phosphoribosylamine + Diphosphate + L-Glutamate <=> L-Glutamine + 5-Phospho-alpha-D-ribose 1-diphosphate + H2O (R01072, EC 2.4.2.14). Catalysed by amidophosphoribosyltransferase: purF (CNE_1c24890).
2) 5-Phosphoribosylamine => 5'-Phosphoribosylglycinamide. ATP + 5-Phosphoribosylamine + Glycine <=> ADP + Orthophosphate + 5'-Phosphoribosylglycinamide (R04144, EC 6.3.4.13). Catalysed by phosphoribosylamine---glycine ligase: purD (CNE_1c08630).
3) 5'-Phosphoribosylglycinamide => 5'-Phosphoribosyl-N-formylglycinamide. 10-Formyltetrahydrofolate + 5'-Phosphoribosylglycinamide <=> Tetrahydrofolate + 5'-Phosphoribosyl-N-formylglycinamide (R04325, EC 2.1.2.2). Catalysed by phosphoribosylglycinamide formyltransferase 1: purN (CNE_1c29980). Alternatively: Formate + ATP + 5'-Phosphoribosylglycinamide <=> ADP + Orthophosphate + 5'-Phosphoribosyl-N-formylglycinamide (R06974, EC 6.3.1.21). Catalysed by phosphoribosylglycinamide formyltransferase 2: purT (CNE_1c18740).
4) 5'-Phosphoribosyl-N-formylglycinamide => 2-(Formamido)-N1-(5'-phosphoribosyl)acetamidine. ATP + 5'-Phosphoribosyl-N-formylglycinamide + L-Glutamine + H2O <=> ADP + Orthophosphate + 2-(Formamido)-N1-(5'-phosphoribosyl)acetamidine + L-Glutamate (R04463, EC 6.3.5.3). Catalysed by phosphoribosylformylglycinamidine synthase: purL (CNE_1c15390).
5) 2-(Formamido)-N1-(5'-phosphoribosyl)acetamidine => Aminoimidazole ribotide. ATP + 2-(Formamido)-N1-(5'-phosphoribosyl)acetamidine <=> ADP + Orthophosphate + Aminoimidazole ribotide (R04208, EC 6.3.3.1). Catalysed by phosphoribosylformylglycinamidine cyclo-ligase: purM (CNE_1c30330).
6) Aminoimidazole ribotide => 5-Carboxyamino-1-(5-phospho-D-ribosyl)imidazole. ATP + Aminoimidazole ribotide + HCO3- <=> ADP + Orthophosphate + 5-Carboxyamino-1-(5-phospho-D-ribosyl)imidazole (R07404, EC 6.3.4.18). Catalysed by 5-(carboxyamino)imidazole ribonucleotide synthase: purK (CNE_1c05980).
7) 5-Carboxyamino-1-(5-phospho-D-ribosyl)imidazole <=> 1-(5-Phospho-D-ribosyl)-5-amino-4-imidazolecarboxylate (R07405, EC 5.4.99.18). Catalysed by 5-(carboxyamino)imidazole ribonucleotide mutase: purE (CNE_1c05970).
8) 1-(5-Phospho-D-ribosyl)-5-amino-4-imidazolecarboxylate <=> 1-(5'-Phosphoribosyl)-5-amino-4-(N-succinocarboxamide)-imidazole. ATP + 1-(5-Phospho-D-ribosyl)-5-amino-4-imidazolecarboxylate + L-Aspartate <=> ADP + Orthophosphate + 1-(5'-Phosphoribosyl)-5-amino-4-(N-succinocarboxamide)-imidazole (R04591, EC 6.3.2.6). Catalysed by phosphoribosylaminoimidazole-succinocarboxamide synthase: purC (CNE_1c05960).
9) 1-(5'-Phosphoribosyl)-5-amino-4-(N-succinocarboxamide)-imidazole <=> 1-(5'-Phosphoribosyl)-5-amino-4-imidazolecarboxamide. 1-(5'-Phosphoribosyl)-5-amino-4-(N-succinocarboxamide)-imidazole <=> Fumarate + 1-(5'-Phosphoribosyl)-5-amino-4-imidazolecarboxamide (R04559, EC 4.3.2.2). Catalysed by adenylosuccinate lyase: purB (CNE_1c30810).
10) 1-(5'-Phosphoribosyl)-5-amino-4-imidazolecarboxamide => 1-(5'-Phosphoribosyl)-5-formamido-4-imidazolecarboxamide. 10-Formyltetrahydrofolate + 1-(5'-Phosphoribosyl)-5-amino-4-imidazolecarboxamide <=> Tetrahydrofolate + 1-(5'-Phosphoribosyl)-5-formamido-4-imidazolecarboxamide (R04560, EC 2.1.2.3). Catalysed by phosphoribosylaminoimidazolecarboxamide formyltransferase / IMP cyclohydrolase: purH (CNE_1c05230).
11) 1-(5'-Phosphoribosyl)-5-formamido-4-imidazolecarboxamide <=> IMP. IMP + H2O <=> 1-(5'-Phosphoribosyl)-5-formamido-4-imidazolecarboxamide (R01127, EC 3.5.4.10). Catalysed by phosphoribosylaminoimidazolecarboxamide formyltransferase / IMP cyclohydrolase: purH.

Reaction sequence 2 (genes listed for only part of it)
1) AMP => IMP. Reaction R00181. No gene is listed for this step.
2) IMP => Inosine. IMP + H2O <=> Inosine + Orthophosphate (R01126, EC 3.1.3.5). Catalysed by 5'/3'-nucleotidase: CNE_2c05390, surE (CNE_1c22860).
3) From the substrate of step 1: AMP => Adenosine. AMP + H2O <=> Adenosine + Orthophosphate (R00183, EC 3.1.3.5). Catalysed by 5'/3'-nucleotidase: CNE_2c05390, surE.
4) Adenosine => Inosine. Adenosine + H2O <=> Inosine + Ammonia (R01560, EC 3.5.4.4). Catalysed by purine-nucleoside/S-methyl-5'-thioadenosine phosphorylase / adenosine deaminase: CNE_1c14630.
5) Inosine <=> Hypoxanthine. Inosine + Orthophosphate <=> Hypoxanthine + alpha-D-Ribose 1-phosphate (R01863, EC 2.4.2.1). Catalysed by purine-nucleoside/S-methyl-5'-thioadenosine phosphorylase / adenosine deaminase: CNE_1c14630; purine/pyrimidine-nucleoside phosphorylase: CNE_1c30180.
6) Hypoxanthine => Xanthine. Hypoxanthine + NAD+ + H2O <=> Xanthine + NADH + H+ (R01768, EC 1.17.1.4). Catalysed by xanthine dehydrogenase YagR molybdenum-binding subunit: yagR (CNE_2c10370); xanthine dehydrogenase YagS FAD-binding subunit: yagS (CNE_2c10380); xanthine dehydrogenase small subunit: xdhA (CNE_1c09600); xanthine dehydrogenase large subunit: xdhB (CNE_1c09590); xanthine dehydrogenase YagT iron-sulfur-binding subunit: yagT (CNE_2c10390).
7) Xanthine => Urate. Xanthine + NAD+ + H2O <=> Urate + NADH + H+ (R02103, EC 1.17.1.4). Catalysed by xanthine dehydrogenase YagR molybdenum-binding subunit: yagR; xanthine dehydrogenase YagS FAD-binding subunit: yagS; xanthine dehydrogenase small subunit: xdhA; xanthine dehydrogenase large subunit: xdhB; xanthine dehydrogenase YagT iron-sulfur-binding subunit: yagT.

Reaction sequence 3
1) IMP => Xanthosine 5'-phosphate. IMP + NAD+ + H2O <=> Xanthosine 5'-phosphate + NADH + H+ (R01130, EC 1.1.1.205). Catalysed by IMP dehydrogenase: guaB2 (CNE_1c19680).
2) Xanthosine 5'-phosphate => GMP. ATP + Xanthosine 5'-phosphate + Ammonia <=> AMP + Diphosphate + GMP (R01230, EC 6.3.5.2). Catalysed by GMP synthase (glutamine-hydrolysing): CNE_1c18950, guaA (CNE_1c19660). Alternatively: ATP + Xanthosine 5'-phosphate + L-Glutamine + H2O <=> AMP + Diphosphate + GMP + L-Glutamate (R01231, EC 6.3.5.2). Catalysed by GMP synthase (glutamine-hydrolysing): CNE_1c18950, guaA.
3) GMP <=> GDP. ATP + GMP <=> ADP + GDP (R00332, EC 2.7.4.8). Catalysed by guanylate kinase: gmk (CNE_1c09030).
4) GDP <=> GTP. ATP + GDP <=> ADP + GTP (R00330, EC 2.7.4.6). Catalysed by nucleoside-diphosphate kinase: ndk (CNE_1c22780).

Reaction sequence 4
1) IMP => N6-(1,2-Dicarboxyethyl)-AMP. GTP + IMP + L-Aspartate <=> GDP + Orthophosphate + N6-(1,2-Dicarboxyethyl)-AMP (R01135, EC 6.3.4.4). Catalysed by adenylosuccinate synthase: purA (CNE_1c22640).
2) N6-(1,2-Dicarboxyethyl)-AMP => AMP. N6-(1,2-Dicarboxyethyl)-AMP <=> Fumarate + AMP (R01083, EC 4.3.2.2). Catalysed by adenylosuccinate lyase: purB.
3) AMP <=> ADP. ATP + AMP <=> 2 ADP (R00127, EC 2.7.4.3). Catalysed by adenylate kinase: CNE_1c06300.
4) ADP <=> ATP. ATP + NDP <=> ADP + Nucleoside triphosphate (R00331, EC 2.7.4.6). Catalysed by nucleoside-diphosphate kinase: ndk.

Reaction sequence 5
1) ADP => dADP. dADP + Thioredoxin disulfide + H2O <=> Thioredoxin + ADP (R02017, EC 1.17.4.1). Catalysed by ribonucleoside-diphosphate reductase alpha chain: nrdA (CNE_1c31680), nrdZ (CNE_1c23010); ribonucleoside-diphosphate reductase beta chain: nrdB (CNE_1c31670).
2) dADP <=> dATP. ATP + dADP <=> ADP + dATP (R01137, EC 2.7.4.6). Catalysed by nucleoside-diphosphate kinase: ndk.
3) New starting compound: GDP => dGDP. dGDP + Thioredoxin disulfide + H2O <=> GDP + Thioredoxin (R02019, EC 1.17.4.1). Catalysed by ribonucleoside-diphosphate reductase alpha chain: nrdA, nrdZ; ribonucleoside-diphosphate reductase beta chain: nrdB.
4) dGDP <=> dGTP. ATP + dGDP <=> ADP + dGTP (R01857, EC 2.7.4.6). Catalysed by nucleoside-diphosphate kinase: ndk.
5) New starting compound: CDP => dCDP. dCDP + Thioredoxin disulfide + H2O <=> Thioredoxin + CDP (R02024, EC 1.17.4.1). Catalysed by ribonucleoside-diphosphate reductase alpha chain: nrdA, nrdZ; ribonucleoside-diphosphate reductase beta chain: nrdB.
6) dCDP => dCTP. ATP + dCDP <=> ADP + dCTP (R02326, EC 2.7.4.6). Catalysed by nucleoside-diphosphate kinase: ndk.
7) New starting compound: UDP => dUDP. dUDP + Thioredoxin disulfide + H2O <=> Thioredoxin + UDP (R02018, EC 1.17.4.1). Catalysed by ribonucleoside-diphosphate reductase alpha chain: nrdA, nrdZ; ribonucleoside-diphosphate reductase beta chain: nrdB.
8) dUDP => dUTP. ATP + dUDP <=> ADP + dUTP (R02331, EC 2.7.4.6). Catalysed by nucleoside-diphosphate kinase: ndk.

Reaction sequence 6
1) GMP => Guanosine. GMP + H2O <=> Guanosine + Orthophosphate (R01227, EC 3.1.3.5). Catalysed by 5'/3'-nucleotidase: CNE_2c05390, surE.
2) Guanosine <=> Guanine. Guanosine + Orthophosphate <=> Guanine + alpha-D-Ribose 1-phosphate (R02147, EC 2.4.2.1). Catalysed by purine-nucleoside/S-methyl-5'-thioadenosine phosphorylase / adenosine deaminase: CNE_1c14630; purine/pyrimidine-nucleoside phosphorylase: CNE_1c30180.
3) Guanine => Xanthine. Guanine + H2O <=> Xanthine + Ammonia (R01676, EC 3.5.4.3). Catalysed by guanine deaminase: guaD (CNE_1c09560).
4) Xanthine => Urate. Reaction R02103 (yagR, yagS, xdhA, xdhB, yagT), as in step 7 of reaction sequence 2.

Reaction sequence 7 (genes listed for only part of it)
1) Xanthine => Urate. Reaction R02103 (yagR, yagS, xdhA, xdhB, yagT), as in step 7 of reaction sequence 2.
2) Urate => 5-Hydroxyisourate. Urate + NADH + H+ + Oxygen <=> 5-Hydroxyisourate + NAD+ + H2O (R09514, EC 1.14.13.113). Catalysed by FAD-dependent urate hydroxylase: trkA1 (CNE_1c16120), CNE_2c00190.
3) 5-Hydroxyisourate => 5-Hydroxy-2-oxo-4-ureido-2,5-dihydro-1H-imidazole-5-carboxylate. 5-Hydroxyisourate + H2O <=> 5-Hydroxy-2-oxo-4-ureido-2,5-dihydro-1H-imidazole-5-carboxylate (R06601, EC 3.5.2.17). Catalysed by 5-hydroxyisourate hydrolase: CNE_1c09520, CNE_2c09480, CNE_2c09490.
4) 5-Hydroxy-2-oxo-4-ureido-2,5-dihydro-1H-imidazole-5-carboxylate => (S)-Allantoin. 5-Hydroxy-2-oxo-4-ureido-2,5-dihydro-1H-imidazole-5-carboxylate <=> (S)-Allantoin + CO2 (R06604, EC 4.1.1.97). Catalysed by 2-oxo-4-hydroxy-4-carboxy-5-ureidoimidazoline decarboxylase: pucL (CNE_2c09520), uao (CNE_1c09480).
5) (S)-Allantoin <=> Allantoate. (S)-Allantoin + H2O <=> Allantoate (R02425, EC 3.5.2.5). Catalysed by allantoinase: CNE_1c09490, CNE_2c23860.
6) Allantoate <=> Urea. Reaction R02422. No gene is listed for this step.

Further reactions
  D-Ribose 5-phosphate => 5-Phospho-alpha-D-ribose 1-diphosphate. ATP + D-Ribose 5-phosphate <=> AMP + 5-Phospho-alpha-D-ribose 1-diphosphate (R01049, EC 2.7.6.1). Catalysed by ribose-phosphate pyrophosphokinase: prs (CNE_1c03890).
  1-(5'-Phosphoribosyl)-5-amino-4-imidazolecarboxamide <=> 5-Amino-4-imidazolecarboxyamide. 1-(5'-Phosphoribosyl)-5-amino-4-imidazolecarboxamide + Diphosphate <=> 5-Amino-4-imidazolecarboxyamide + 5-Phospho-alpha-D-ribose 1-diphosphate (R04378, EC 2.4.2.7). Catalysed by adenine phosphoribosyltransferase: apt (CNE_1c04110).
  AMP => Adenine. AMP + H2O <=> Adenine + D-Ribose 5-phosphate (R00182, EC 3.2.2.4). Catalysed by AMP nucleosidase: amn (CNE_2c00640).
  Adenine => Hypoxanthine. Adenine + H2O <=> Hypoxanthine + Ammonia (R01244, EC 3.5.4.2). Catalysed by adenine deaminase: add1 (CNE_1c00120), add2 (CNE_1c09570).
  Hypoxanthine => IMP. IMP + Diphosphate <=> Hypoxanthine + 5-Phospho-alpha-D-ribose 1-diphosphate (R01132, EC 2.4.2.8). Catalysed by hypoxanthine phosphoribosyltransferase: hprT (CNE_1c31750).
  dAMP <=> dADP. ATP + dAMP <=> ADP + dADP (R01547, EC 2.7.4.3). Catalysed by adenylate kinase: CNE_1c06300.
  dAMP <=> Deoxyadenosine. dAMP + H2O <=> Deoxyadenosine + Orthophosphate (R02088, EC 3.1.3.5). Catalysed by 5'/3'-nucleotidase: CNE_2c05390, surE.
  AMP <=> Adenine. AMP + Diphosphate <=> Adenine + 5-Phospho-alpha-D-ribose 1-diphosphate (R00190, EC 2.4.2.7). Catalysed by adenine phosphoribosyltransferase: apt.
  Adenosine <=> AMP. ATP + Adenosine <=> ADP + AMP (R00185, EC 2.7.1.20). Catalysed by adenosine kinase: adoK (CNE_1c31320).
  Adenosine <=> Adenine. Adenosine + Orthophosphate <=> Adenine + alpha-D-Ribose 1-phosphate (R01561, EC 2.4.2.1). Catalysed by purine-nucleoside/S-methyl-5'-thioadenosine phosphorylase / adenosine deaminase: CNE_1c14630; purine/pyrimidine-nucleoside phosphorylase: CNE_1c30180.
  Xanthine => Xanthosine 5'-phosphate. Xanthosine 5'-phosphate + Diphosphate <=> Xanthine + 5-Phospho-alpha-D-ribose 1-diphosphate (R02142, EC 2.4.2.8). Catalysed by hypoxanthine phosphoribosyltransferase: hprT.
  Xanthosine 5'-phosphate => Xanthosine. Xanthosine 5'-phosphate + H2O <=> Xanthosine + Orthophosphate (R02719, EC 3.1.3.5). Catalysed by 5'/3'-nucleotidase: CNE_2c05390, surE.
  Xanthosine <=> Xanthine. Xanthosine + Orthophosphate <=> Xanthine + alpha-D-Ribose 1-phosphate (R02297, EC 2.4.2.1). Catalysed by purine/pyrimidine-nucleoside phosphorylase: CNE_1c30180.
  (S)-Allantoin <=> (R)(-)-Allantoin (R03925, EC 5.1.99.3). Catalysed by allantoin racemase: hyuR (CNE_2c23850), hyuE1 (CNE_1c00640), hyuE2 (CNE_1c30290).
  Allantoate => (S)-Ureidoglycine. Allantoate + H2O <=> (S)-Ureidoglycine + Ammonia + CO2 (R02423, EC 3.5.3.9). Catalysed by allantoate deiminase: amaB1 (CNE_1c14920), amaB3 (CNE_1c35380).
  (S)-Ureidoglycolate <=> Urea + Glyoxylate. (S)-Ureidoglycolate <=> Glyoxylate + Urea (R00776, EC 4.3.2.3). Catalysed by ureidoglycolate lyase: allA (CNE_1c31500).
  Urea => HCO3- + Ammonia. Urea + 2 H2O <=> HCO3- + 2 Ammonia (R13420, EC 3.5.1.5). Catalysed by urease subunit alpha: ureC (CNE_1c10270); urease subunit beta: ureB (CNE_1c10260); urease subunit gamma: ureA (CNE_1c10240).
  Oxamate => Oxalate + Ammonia. Oxamate + H2O <=> Oxalate + Ammonia (R11617, EC 3.5.1.126). Catalysed by oxamate amidohydrolase: ggtA (CNE_1c07960).
  ADP => P1,P4-Bis(5'-adenosyl)tetraphosphate. ADP + ATP <=> Orthophosphate + P1,P4-Bis(5'-adenosyl)tetraphosphate (R00126, EC 2.7.7.53). Catalysed by sulfate adenylyltransferase (ADP) / ATP adenylyltransferase: CNE_1c16830.
  P1,P4-Bis(5'-adenosyl)tetraphosphate => ADP. P1,P4-Bis(5'-adenosyl)tetraphosphate + H2O <=> 2 ADP (R00125, EC 3.6.1.41). Catalysed by bis(5'-nucleosyl)-tetraphosphatase (symmetrical): apaH (CNE_1c28600).
  ATP => 3',5'-Cyclic AMP. ATP <=> 3',5'-Cyclic AMP + Diphosphate (R00089, EC 4.6.1.1). Catalysed by adenylate cyclase: CNE_1c18230, cycR (CNE_BB1p08560), cya (CNE_2c23740), cya (CNE_BB1p12460), cyaA (CNE_2c13380).
  Guanine => GMP. GMP + Diphosphate <=> Guanine + 5-Phospho-alpha-D-ribose 1-diphosphate (R01229, EC 2.4.2.8). Catalysed by hypoxanthine phosphoribosyltransferase: hprT.
  dGTP => dGMP. dGTP + H2O <=> dGMP + Diphosphate (R01855, EC 3.6.1.-). Catalysed by XTP/dITP diphosphohydrolase: CNE_1c08980.
  dGMP <=> Deoxyguanosine. dGMP + H2O <=> Deoxyguanosine + Orthophosphate (R01968, EC 3.1.3.5). Catalysed by 5'/3'-nucleotidase: CNE_2c05390, surE.
  dGMP <=> dGDP. ATP + dGMP <=> ADP + dGDP (R02090, EC 2.7.4.8). Catalysed by guanylate kinase: gmk.
  N6-Succino-2-amino-2'-deoxyadenylate => dZMP. N6-Succino-2-amino-2'-deoxyadenylate <=> dZMP + Fumarate (R12851, EC 4.3.2.2). Catalysed by adenylosuccinate lyase: purB.
  dZMP => dZDP. dZMP + ATP <=> dZDP + ADP (R12852, EC 2.7.4.8). Catalysed by guanylate kinase: gmk.
  dZDP => dZTP. dZDP + ATP <=> dZTP + ADP (R12853, EC 2.7.4.6). Catalysed by nucleoside-diphosphate kinase: ndk.
  dGTP => Deoxyguanosine. dGTP + H2O <=> Deoxyguanosine + Triphosphate (R01856, EC 3.1.5.1). Catalysed by dGTPase: dgt (CNE_1c33740).
  GTP => Guanosine 3'-diphosphate 5'-triphosphate. ATP + GTP <=> AMP + Guanosine 3'-diphosphate 5'-triphosphate (R00429, EC 2.7.6.5). Catalysed by GTP pyrophosphokinase: relA (CNE_1c13280); GTP diphosphokinase / guanosine-3',5'-bis(diphosphate) 3'-diphosphatase: spoT (CNE_1c09050).
  Guanosine 3'-diphosphate 5'-triphosphate <=> Guanosine 3',5'-bis(diphosphate). Guanosine 3'-diphosphate 5'-triphosphate + H2O <=> Guanosine 3',5'-bis(diphosphate) + Orthophosphate (R03409, EC 3.6.1.11, 3.6.1.40). Catalysed by exopolyphosphatase / guanosine-5'-triphosphate,3'-diphosphate pyrophosphatase: ppx (CNE_1c23450).
  Guanosine 3',5'-bis(diphosphate) <=> GDP. Guanosine 3',5'-bis(diphosphate) + H2O <=> GDP + Diphosphate (R00336, EC 3.1.7.2). Catalysed by GTP diphosphokinase / guanosine-3',5'-bis(diphosphate) 3'-diphosphatase: spoT.
  GTP => 3',5'-Cyclic GMP. GTP <=> 3',5'-Cyclic GMP + Diphosphate (R00434, EC 4.6.1.1). Catalysed by adenylate cyclase: CNE_1c18230, cycR, cya, cyaA.
  IDP <=> ITP. ATP + IDP <=> ADP + ITP (R00722, EC 2.7.4.6). Catalysed by nucleoside-diphosphate kinase: ndk.
  ITP => IMP. ITP + H2O <=> IMP + Diphosphate (R00720, EC 3.6.1.66). Catalysed by XTP/dITP diphosphohydrolase: CNE_1c08980.
  ADP-ribose => D-Ribose 5-phosphate. ADP-ribose + H2O <=> AMP + D-Ribose 5-phosphate (R01054, EC 3.6.1.13, 3.6.1.-). Catalysed by ADP-ribose diphosphatase: nudF1 (CNE_1c10080).
  alpha-D-Ribose 1-phosphate <=> D-Ribose 5-phosphate (R01057, EC 5.4.2.2). Catalysed by phosphomannomutase / phosphoglucomutase: manB (CNE_1c28230).
  XTP => Xanthosine 5'-phosphate. XTP + H2O <=> Xanthosine 5'-phosphate + Diphosphate (R02720, EC 3.6.1.66). Catalysed by XTP/dITP diphosphohydrolase: CNE_1c08980.
  dIDP <=> dITP. ATP + dIDP <=> ADP + dITP (R03530, EC 2.7.4.6). Catalysed by nucleoside-diphosphate kinase: ndk.
  dITP => 2'-Deoxyinosine 5'-phosphate. dITP + H2O <=> 2'-Deoxyinosine 5'-phosphate + Diphosphate (R03531, EC 3.6.1.66). Catalysed by XTP/dITP diphosphohydrolase: CNE_1c08980.
  3'-AMP => Adenosine. 3'-AMP + H2O <=> Adenosine + Orthophosphate (R01562, EC 3.1.3.6). Catalysed by 5'/3'-nucleotidase: CNE_2c05390, surE.
  Guanosine 3'-phosphate => Guanosine. Guanosine 3'-phosphate + H2O <=> Guanosine + Orthophosphate (R02148, EC 3.1.3.6). Catalysed by 5'/3'-nucleotidase: CNE_2c05390, surE.
  Sulfate => Adenylyl sulfate. ATP + Sulfate <=> Diphosphate + Adenylyl sulfate (R00529, EC 2.7.7.4). Catalysed by bifunctional enzyme CysN/CysC: cysN (CNE_2c05710); sulfate adenylyltransferase subunit 1: cysN (CNE_1c29450); sulfate adenylyltransferase subunit 2: cysD (CNE_2c05720), cysD (CNE_1c29460).
  Adenylyl sulfate => 3'-Phosphoadenylyl sulfate. ATP + Adenylyl sulfate <=> ADP + 3'-Phosphoadenylyl sulfate (R00509, EC 2.7.1.25). Catalysed by bifunctional enzyme CysN/CysC: cysN.
  Adenylyl sulfate => P1,P4-Bis(5'-adenosyl)tetraphosphate. Adenylyl sulfate + ATP <=> Sulfate + P1,P4-Bis(5'-adenosyl)tetraphosphate (R01618, EC 2.7.7.53). Catalysed by sulfate adenylyltransferase (ADP) / ATP adenylyltransferase: CNE_1c16830.

This pathway is Purine metabolism - Cupriavidus necator N-1.
KEGG pathway cnc00230
Class: Metabolism > Nucleotide metabolism

Modules complete in this genome
  De novo purine biosynthesis, PRPP + glutamine => IMP (M00048)
  Adenine ribonucleotide biosynthesis, IMP => ADP,ATP (M00049)
  Guanine ribonucleotide biosynthesis, IMP => GDP,GTP (M00050)
  Deoxyribonucleotide biosynthesis, ADP/GDP/CDP/UDP => dATP/dGTP/dCTP/dUTP (M00053)
  PRPP biosynthesis, ribose-5P => PRPP (M00005)
  Guanine ribonucleotide degradation, GMP => Urate (M00959)
  Adenine ribonucleotide degradation, AMP => Urate (M00958)
